A KEGG organism pathway
Organism: Leptotrichia mesophila (Prokaryotes > Bacteria > Fusobacteriota > Leptotrichia)
The steps and any description are KEGG's general ones. This genome's genes are matched to them by orthology.
Only part of this genome's gene assignments is listed here.

## Reactions
* Pantetheine 4'-phosphate <=> Dephospho-CoA. ATP + Pantetheine 4'-phosphate <=> Diphosphate + Dephospho-CoA (R03035, EC 2.7.7.3). Catalysed by pantetheine-phosphate adenylyltransferase: coaD (AB8B23_08495).
* L-Valine <=> 3-Methyl-2-oxobutanoic acid. L-Valine + 2-Oxoglutarate <=> 3-Methyl-2-oxobutanoic acid + L-Glutamate (R01214, EC 2.6.1.42). Catalysed by branched-chain amino acid aminotransferase: AB8B23_10175.
* Dephospho-CoA => CoA. ATP + Dephospho-CoA <=> ADP + CoA (R00130, EC 2.7.1.24). Catalysed by dephospho-CoA kinase: coaE (AB8B23_02395).
* CoA + Apo-[acyl-carrier protein] => Acyl-carrier protein + Adenosine 3',5'-bisphosphate. CoA + Apo-[acyl-carrier protein] <=> Adenosine 3',5'-bisphosphate + Acyl-carrier protein (R01625, EC 2.7.8.7). Catalysed by holo-[acyl-carrier protein] synthase: acpS (AB8B23_01095).
* Pyruvate => (S)-2-Acetolactate. (S)-2-Acetolactate + CO2 <=> 2 Pyruvate (R00226, EC 2.2.1.6). Catalysed by acetolactate synthase I/II/III large subunit: ilvB (AB8B23_06890); acetolactate synthase I/III small subunit: ilvN (AB8B23_06885).
* (S)-2-Acetolactate => (R)-2,3-Dihydroxy-3-methylbutanoate. (R)-2,3-Dihydroxy-3-methylbutanoate + NADP+ <=> (S)-2-Acetolactate + NADPH + H+ (R04439, EC 1.1.1.86). Catalysed by ketol-acid reductoisomerase: ilvC (AB8B23_06645).
* (R)-2,3-Dihydroxy-3-methylbutanoate => 3-Methyl-2-oxobutanoic acid. (R)-2,3-Dihydroxy-3-methylbutanoate <=> 3-Methyl-2-oxobutanoic acid + H2O (R04441, EC 4.2.1.9). Catalysed by dihydroxy-acid dehydratase: ilvD (AB8B23_06905).

This pathway is Pantothenate and CoA biosynthesis - Leptotrichia mesophila.
KEGG pathway lmes00770
Class: Metabolism > Metabolism of cofactors and vitamins

## Modules complete in this genome
* Valine/isoleucine biosynthesis, pyruvate => valine / 2-oxobutanoate => isoleucine (M00019)
* Coenzyme A biosynthesis, pantothenate => CoA (M00120)
